Metabolism of xenobiotics by cytochrome P450 - Athene noctua (little owl)
KEGG pathway anoc00980
Organism: Athene noctua (little owl) (Eukaryotes > Animals > Birds > Strigiformes)
The steps and any description are KEGG's general ones. This genome's genes are matched to them by orthology.
Only part of this genome's gene assignments is listed here.
Class: Metabolism > Xenobiotics biodegradation and metabolism

[Reactions]
  (1R,2S)-Naphthalene 1,2-oxide => (1R)-Hydroxy-(2R)-glutathionyl-1,2-dihydronaphthalene. (1R,2S)-Naphthalene 1,2-oxide + Glutathione <=> (1R)-Hydroxy-(2R)-glutathionyl-1,2-dihydronaphthalene (R07002, EC 2.5.1.18). Catalysed by prostaglandin-H2 D-isomerase / glutathione transferase: HPGDS (141959748); glutathione S-transferase kappa 1: GSTK1 (141955890).
  (1R,2S)-Naphthalene 1,2-oxide => 1,2-Dihydronaphthalene-1,2-diol. (1R,2S)-Naphthalene 1,2-oxide + H2O <=> 1,2-Dihydronaphthalene-1,2-diol (R07013, EC 3.3.2.9). Catalysed by microsomal epoxide hydrolase: EPHX1 (141956523), 141969708.
  (1S,2R)-Naphthalene 1,2-oxide => (1R)-Glutathionyl-(2R)-hydroxy-1,2-dihydronaphthalene. (1S,2R)-Naphthalene 1,2-oxide + Glutathione <=> (1R)-Glutathionyl-(2R)-hydroxy-1,2-dihydronaphthalene (R07003, EC 2.5.1.18). Catalysed by prostaglandin-H2 D-isomerase / glutathione transferase: HPGDS; glutathione S-transferase kappa 1: GSTK1.
  (1S,2R)-Naphthalene 1,2-oxide => (1S)-Hydroxy-(2S)-glutathionyl-1,2-dihydronaphthalene. (1S,2R)-Naphthalene 1,2-oxide + Glutathione <=> (1S)-Hydroxy-(2S)-glutathionyl-1,2-dihydronaphthalene (R07004, EC 2.5.1.18). Catalysed by prostaglandin-H2 D-isomerase / glutathione transferase: HPGDS; glutathione S-transferase kappa 1: GSTK1.
  (1S,2R)-Naphthalene 1,2-oxide => 1,2-Dihydronaphthalene-1,2-diol. (1S,2R)-Naphthalene 1,2-oxide + H2O <=> 1,2-Dihydronaphthalene-1,2-diol (R07014, EC 3.3.2.9). Catalysed by microsomal epoxide hydrolase: EPHX1, 141969708.
  1-Nitronaphthalene-7,8-oxide => 1-Nitro-7-hydroxy-8-glutathionyl-7,8-dihydronaphthalene. 1-Nitronaphthalene-7,8-oxide + Glutathione <=> 1-Nitro-7-hydroxy-8-glutathionyl-7,8-dihydronaphthalene (R07023, EC 2.5.1.18). Catalysed by prostaglandin-H2 D-isomerase / glutathione transferase: HPGDS; glutathione S-transferase kappa 1: GSTK1.
  1-Nitronaphthalene-7,8-oxide => 1-Nitro-7-glutathionyl-8-hydroxy-7,8-dihydronaphthalene. 1-Nitronaphthalene-7,8-oxide + Glutathione <=> 1-Nitro-7-glutathionyl-8-hydroxy-7,8-dihydronaphthalene (R07024, EC 2.5.1.18). Catalysed by prostaglandin-H2 D-isomerase / glutathione transferase: HPGDS; glutathione S-transferase kappa 1: GSTK1.
  1-Nitronaphthalene-5,6-oxide => 1-Nitro-5-hydroxy-6-glutathionyl-5,6-dihydronaphthalene. 1-Nitronaphthalene-5,6-oxide + Glutathione <=> 1-Nitro-5-hydroxy-6-glutathionyl-5,6-dihydronaphthalene (R07025, EC 2.5.1.18). Catalysed by prostaglandin-H2 D-isomerase / glutathione transferase: HPGDS; glutathione S-transferase kappa 1: GSTK1.
  1-Nitronaphthalene-5,6-oxide => 1-Nitro-5-glutathionyl-6-hydroxy-5,6-dihydronaphthalene. 1-Nitronaphthalene-5,6-oxide + Glutathione <=> 1-Nitro-5-glutathionyl-6-hydroxy-5,6-dihydronaphthalene (R07026, EC 2.5.1.18). Catalysed by prostaglandin-H2 D-isomerase / glutathione transferase: HPGDS; glutathione S-transferase kappa 1: GSTK1.
  1-Nitronaphthalene-5,6-oxide => 1-Nitro-5,6-dihydroxy-dihydronaphthalene. 1-Nitronaphthalene-5,6-oxide + H2O <=> 1-Nitro-5,6-dihydroxy-dihydronaphthalene (R07027, EC 3.3.2.9). Catalysed by microsomal epoxide hydrolase: EPHX1, 141969708.
  Bromobenzene-3,4-oxide => 3,4-Dihydro-3-hydroxy-4-S-glutathionyl bromobenzene. Bromobenzene-3,4-oxide + Glutathione <=> 3,4-Dihydro-3-hydroxy-4-S-glutathionyl bromobenzene (R07069, EC 2.5.1.18). Catalysed by prostaglandin-H2 D-isomerase / glutathione transferase: HPGDS; glutathione S-transferase kappa 1: GSTK1.
  Bromobenzene-3,4-oxide => Bromobenzene-3,4-dihydrodiol. Bromobenzene-3,4-oxide + H2O <=> Bromobenzene-3,4-dihydrodiol (R07071, EC 3.3.2.9). Catalysed by microsomal epoxide hydrolase: EPHX1, 141969708.
  Bromobenzene-2,3-oxide => 2,3-Dihydro-2-S-glutathionyl-3-hydroxy bromobenzene. Bromobenzene-2,3-oxide + Glutathione <=> 2,3-Dihydro-2-S-glutathionyl-3-hydroxy bromobenzene (R07070, EC 2.5.1.18). Catalysed by prostaglandin-H2 D-isomerase / glutathione transferase: HPGDS; glutathione S-transferase kappa 1: GSTK1.
  Bromobenzene-2,3-oxide => Bromobenzene-2,3-dihydrodiol. Bromobenzene-2,3-oxide + H2O <=> Bromobenzene-2,3-dihydrodiol (R07072, EC 3.3.2.9). Catalysed by microsomal epoxide hydrolase: EPHX1, 141969708.
  Benzo[a]pyrene => Benzo[a]pyrene-4,5-oxide + Benzo[a]pyrene-9,10-oxide + Benzo[a]pyrene-7,8-oxide. Benzo[a]pyrene + NADPH + Oxygen + H+ <=> Benzo[a]pyrene-9,10-oxide + NADP+ + H2O (R07079, EC 1.14.14.1). Catalysed by cytochrome P450 family 1 subfamily B1: CYP1B1 (141956377).
  Benzo[a]pyrene-7,8-oxide => Benzo[a]pyrene-7,8-dihydrodiol. Benzo[a]pyrene-7,8-oxide + H2O <=> Benzo[a]pyrene-7,8-dihydrodiol (R07082, EC 3.3.2.9). Catalysed by microsomal epoxide hydrolase: EPHX1, 141969708.
  Benzo[a]pyrene-7,8-dihydrodiol => 7,8-Dihydro-7-hydroxy-8-S-glutathionyl-benzo[a]pyrene. Benzo[a]pyrene-7,8-dihydrodiol + Glutathione <=> 7,8-Dihydro-7-hydroxy-8-S-glutathionyl-benzo[a]pyrene + H2O (R07084, EC 2.5.1.18). Catalysed by prostaglandin-H2 D-isomerase / glutathione transferase: HPGDS; glutathione S-transferase kappa 1: GSTK1.
  Benzo[a]pyrene-7,8-dihydrodiol => Benzo[a]pyrene-7,8-dihydrodiol-9,10-oxide. Benzo[a]pyrene-7,8-dihydrodiol + NADPH + Oxygen + H+ <=> Benzo[a]pyrene-7,8-dihydrodiol-9,10-oxide + NADP+ + H2O (R07085, EC 1.14.14.1). Catalysed by cytochrome P450 family 1 subfamily B1: CYP1B1.
  9-Hydroxybenzo[a]pyrene => 9-Hydroxybenzo[a]pyrene-4,5-oxide. 9-Hydroxybenzo[a]pyrene + NADPH + Oxygen + H+ <=> 9-Hydroxybenzo[a]pyrene-4,5-oxide + NADP+ + H2O (R07087, EC 1.14.14.1). Catalysed by cytochrome P450 family 1 subfamily B1: CYP1B1.
  Benzo[a]pyrene-4,5-oxide => 4,5-Dihydro-4-hydroxy-5-S-glutathionyl-benzo[a]pyrene. Benzo[a]pyrene-4,5-oxide + Glutathione <=> 4,5-Dihydro-4-hydroxy-5-S-glutathionyl-benzo[a]pyrene (R07083, EC 2.5.1.18). Catalysed by prostaglandin-H2 D-isomerase / glutathione transferase: HPGDS; glutathione S-transferase kappa 1: GSTK1.
  Benzo[a]pyrene => Benzo[a]pyrene-4,5-oxide + Benzo[a]pyrene-9,10-oxide + Benzo[a]pyrene-7,8-oxide. Benzo[a]pyrene + NADPH + Oxygen + H+ <=> Benzo[a]pyrene-7,8-oxide + NADP+ + H2O (R07080, EC 1.14.14.1). Catalysed by cytochrome P450 family 1 subfamily B1: CYP1B1.
  Benzo[a]pyrene => Benzo[a]pyrene-4,5-oxide + Benzo[a]pyrene-9,10-oxide + Benzo[a]pyrene-7,8-oxide. Benzo[a]pyrene + NADPH + Oxygen + H+ <=> Benzo[a]pyrene-4,5-oxide + NADP+ + H2O (R07081, EC 1.14.14.1). Catalysed by cytochrome P450 family 1 subfamily B1: CYP1B1.
  2,2-Dichloroacetaldehyde => S-(2,2-Dichloro-1-hydroxy)ethyl glutathione. 2,2-Dichloroacetaldehyde + Glutathione <=> S-(2,2-Dichloro-1-hydroxy)ethyl glutathione (R07091, EC 2.5.1.18). Catalysed by prostaglandin-H2 D-isomerase / glutathione transferase: HPGDS; glutathione S-transferase kappa 1: GSTK1.
  1,1-Dichloroethylene epoxide => 2-(S-Glutathionyl)acetyl chloride. 1,1-Dichloroethylene epoxide + Glutathione <=> 2-(S-Glutathionyl)acetyl chloride + Hydrochloric acid (R07092, EC 2.5.1.18). Catalysed by prostaglandin-H2 D-isomerase / glutathione transferase: HPGDS; glutathione S-transferase kappa 1: GSTK1.
  2-(S-Glutathionyl)acetyl chloride => 2-(S-Glutathionyl)acetyl glutathione. 2-(S-Glutathionyl)acetyl chloride + Glutathione <=> 2-(S-Glutathionyl)acetyl glutathione + Hydrochloric acid (R07094, EC 2.5.1.18). Catalysed by prostaglandin-H2 D-isomerase / glutathione transferase: HPGDS; glutathione S-transferase kappa 1: GSTK1.
  Chloroacetyl chloride => S-(2-Chloroacetyl)glutathione. Chloroacetyl chloride + Glutathione <=> S-(2-Chloroacetyl)glutathione + Hydrochloric acid (R07093, EC 2.5.1.18). Catalysed by prostaglandin-H2 D-isomerase / glutathione transferase: HPGDS; glutathione S-transferase kappa 1: GSTK1.
  Chloral hydrate => Trichloroethanol. Chloral hydrate + NADH + H+ <=> Trichloroethanol + NAD+ + H2O (R07105, EC 1.1.1.1). Catalysed by S-(hydroxymethyl)glutathione dehydrogenase / alcohol dehydrogenase: 141960305.
  Trichloroethanol <=> Trichloroethanol glucuronide. Trichloroethanol + UDP-glucuronate <=> Trichloroethanol glucuronide + UDP (R07106, EC 2.4.1.17). Catalysed by glucuronosyltransferase: 141959719.
  Trichloroethene => S-(1,2-Dichlorovinyl)glutathione. Trichloroethene + Glutathione <=> S-(1,2-Dichlorovinyl)glutathione + Hydrochloric acid (R07100, EC 2.5.1.18). Catalysed by prostaglandin-H2 D-isomerase / glutathione transferase: HPGDS; glutathione S-transferase kappa 1: GSTK1.
  2-Bromoacetaldehyde => S-(Formylmethyl)glutathione. 2-Bromoacetaldehyde + Glutathione <=> S-(Formylmethyl)glutathione + Hydrobromic acid (R07116, EC 2.5.1.18). Catalysed by prostaglandin-H2 D-isomerase / glutathione transferase: HPGDS; glutathione S-transferase kappa 1: GSTK1.
  1,2-Dibromoethane => Glutathione episulfonium ion. 1,2-Dibromoethane + Glutathione + H+ <=> Glutathione episulfonium ion + 2 Hydrobromic acid (R07113, EC 2.5.1.18). Catalysed by prostaglandin-H2 D-isomerase / glutathione transferase: HPGDS; glutathione S-transferase kappa 1: GSTK1.
  Aflatoxin B1-exo-8,9-epoxide => Aflatoxin B1exo-8,9-epoxide-GSH. Aflatoxin B1-exo-8,9-epoxide + Glutathione <=> Aflatoxin B1exo-8,9-epoxide-GSH (R09409, EC 2.5.1.18). Catalysed by prostaglandin-H2 D-isomerase / glutathione transferase: HPGDS; glutathione S-transferase kappa 1: GSTK1.
  Aflatoxin B1-exo-8,9-epoxide => Aflatoxin B1 diol. Aflatoxin B1-exo-8,9-epoxide + H2O <=> Aflatoxin B1 diol (R09410, EC 3.3.2.9). Catalysed by microsomal epoxide hydrolase: EPHX1, 141969708.
  7,12-Dimethylbenz[a]anthracene => 1a,11b-Dihydro-4,9-dimethylbenz[a]anthra[3,4-b]oxirene. 7,12-Dimethylbenz[a]anthracene + Oxygen + NADPH + H+ <=> 1a,11b-Dihydro-4,9-dimethylbenz[a]anthra[3,4-b]oxirene + H2O + NADP+ (R09416, EC 1.14.14.1). Catalysed by cytochrome P450 family 1 subfamily B1: CYP1B1.
  1a,11b-Dihydro-4,9-dimethylbenz[a]anthra[3,4-b]oxirene => trans-3,4-Dihydro-3,4-dihydroxy-7,12-dimethylbenz[a]anthracene. 1a,11b-Dihydro-4,9-dimethylbenz[a]anthra[3,4-b]oxirene + H2O <=> trans-3,4-Dihydro-3,4-dihydroxy-7,12-dimethylbenz[a]anthracene (R09417, EC 3.3.2.9). Catalysed by microsomal epoxide hydrolase: EPHX1, 141969708.
  trans-3,4-Dihydro-3,4-dihydroxy-7,12-dimethylbenz[a]anthracene => (1aalpha,2beta,3alpha,11calpha)-1a,2,3,11c-Tetrahydro-6,11-dimethylbenzo[6,7]phenanthro[3,4-b]oxirene-2,3-diol. trans-3,4-Dihydro-3,4-dihydroxy-7,12-dimethylbenz[a]anthracene + Oxygen + NADPH + H+ <=> (1aalpha,2beta,3alpha,11calpha)-1a,2,3,11c-Tetrahydro-6,11-dimethylbenzo[6,7]phenanthro[3,4-b]oxirene-2,3-diol + H2O + NADP+ (R09418, EC 1.14.14.1). Catalysed by cytochrome P450 family 1 subfamily B1: CYP1B1.
  4-(N-Nitrosomethylamino)-1-(3-pyridyl)-1-butanone => 4-(Methylnitrosamino)-1-(3-pyridyl)-1-butanol. 4-(N-Nitrosomethylamino)-1-(3-pyridyl)-1-butanone + NADPH + H+ <=> 4-(Methylnitrosamino)-1-(3-pyridyl)-1-butanol + NADP+ (R09420, EC 1.1.1.184). Catalysed by carbonyl reductase 1: 141959467.
  Links 4-(Methylnitrosamino)-1-(3-pyridyl)-1-butanol and 4-(Methylnitrosamino)-1-(3-pyridyl)-1-butanol glucuronide. 4-(Methylnitrosamino)-1-(3-pyridyl)-1-butanol + UDP-glucuronate <=> 4-(Methylnitrosamino)-1-(3-pyridyl)-1-butanol glucuronide + UDP (R09426, EC 2.4.1.17). Catalysed by glucuronosyltransferase: 141959719.
  Links 4-(Methylnitrosamino)-1-(3-pyridyl)-1-butanol and NNAL-N-glucuronide. 4-(Methylnitrosamino)-1-(3-pyridyl)-1-butanol + UDP-glucuronate <=> NNAL-N-glucuronide + UDP (R09427, EC 2.4.1.17). Catalysed by glucuronosyltransferase: 141959719.
  7,12-Dimethylbenz[a]anthracene => 7,12-Dimethylbenz[a]anthracene 5,6-oxide. 7,12-Dimethylbenz[a]anthracene + Oxygen + NADPH + H+ <=> 7,12-Dimethylbenz[a]anthracene 5,6-oxide + H2O + NADP+ (R09442, EC 1.14.14.1). Catalysed by cytochrome P450 family 1 subfamily B1: CYP1B1.
  7,12-Dimethylbenz[a]anthracene 5,6-oxide => trans-5,6-Dihydro-5,6-dihydroxy-7,12-dimethylbenz[a]anthracene. 7,12-Dimethylbenz[a]anthracene 5,6-oxide + H2O <=> trans-5,6-Dihydro-5,6-dihydroxy-7,12-dimethylbenz[a]anthracene (R09443, EC 3.3.2.9). Catalysed by microsomal epoxide hydrolase: EPHX1, 141969708.
